Hexose metabolism in Limosilactobacillus albertensis

Class: Carbohydrate metabolism. Proteins placed by automatic annotation (unreviewed entries).

Member: maltose epimerase (EC 5.1.3.21). Genes: H5S40_02550 (A0A7W3TQI3)
  alpha-maltose = beta-maltose [RHEA:21228]
